Pathway: Sesquiterpenoid and triterpenoid biosynthesis - Anser brachyrhynchus (Pink-footed goose)
KEGG pathway abrc00909
Organism: Anser brachyrhynchus (Pink-footed goose)
Derived from the reference map by orthology, which does not show that the pathway is active here.
Only part of this genome's gene assignments is listed here.
Class: Metabolism > Metabolism of terpenoids and polyketides

Reactions
- Squalene => (S)-2,3-Epoxysqualene. Squalene + Oxygen + [Reduced NADPH---hemoprotein reductase] <=> (S)-2,3-Epoxysqualene + [Oxidized NADPH---hemoprotein reductase] + H2O (R02874, EC 1.14.14.17). Catalysed by squalene monooxygenase: SQLE (308190522).
